L-tryptophan biosynthesis in Pseudodesulfovibrio senegalensis

Class: Amino-acid biosynthesis. Proteins placed by automatic annotation (unreviewed entries).

Sub-pathway: L-tryptophan from chorismate
Step 2 of 5: anthranilate phosphoribosyltransferase (EC 2.4.2.18). Genes: trpD (F8A88_15135, A0A6N6N0D0)
  N-(5-phospho-beta-D-ribosyl)anthranilate + diphosphate = 5-phospho-alpha-D-ribose 1-diphosphate + anthranilate [RHEA:11768]
Step 3 of 5: phosphoribosylanthranilate isomerase (EC 5.3.1.24). Genes: trpF (F8A88_15125, A0A6N6N1E8)
  N-(5-phospho-beta-D-ribosyl)anthranilate = 1-(2-carboxyphenylamino)-1-deoxy-D-ribulose 5-phosphate [RHEA:21540]
Step 4 of 5: indole-3-glycerol-phosphate synthase (EC 4.1.1.48). Genes: F8A88_15130 (A0A6N6MZ82)
  1-(2-carboxyphenylamino)-1-deoxy-D-ribulose 5-phosphate + H(+) = (1S,2R)-1-C-(indol-3-yl)glycerol 3-phosphate + CO2 + H2O [RHEA:23476]
Step 5 of 5: tryptophan synthase (EC 4.2.1.20). Genes: trpB (F8A88_15120, A0A6N6MXN7), trpA (F8A88_15115, A0A6N6N0C4), trpB (F8A88_11180, A0A6N6N257)
  (1S,2R)-1-C-(indol-3-yl)glycerol 3-phosphate + L-serine = D-glyceraldehyde 3-phosphate + L-tryptophan + H2O [RHEA:10532]
